Organism: Chlamydomonas reinhardtii
Source: MapMan bin assignment (MapMan 3, JGI v5.5)

Genes assigned to this bin (4):
- CHLRE_12g541750v5 (uncharacterized protein)
- CHLRE_12g560900v5 (uncharacterized protein)
- CHLRE_09g407200v5 (uncharacterized protein)
- CHLRE_16g674950v5 (uncharacterized protein)

Further genes annotated to more specific terms (11):
- CHLRE_07g314150v5 (uncharacterized protein)
- CHLRE_08g358538v5 (uncharacterized protein)
- CHLRE_13g587500v5 (uncharacterized protein)
- CHLRE_08g373100v5 (uncharacterized protein)
- CHLRE_16g678437v5 (uncharacterized protein)
- CHLRE_12g509650v5 (uncharacterized protein)
- CHLRE_04g215050v5 (uncharacterized protein)
- CHLRE_09g388060v5 (uncharacterized protein)
- CHLRE_02g095092v5 (uncharacterized protein)
- CHLRE_16g651923v5 (uncharacterized protein)
- CHLRE_08g365825v5 (uncharacterized protein)

MapMan bin: secondary metabolism > isoprenoids > carotenoids
Identifier: 16.1.4
Parent bin: secondary metabolism > isoprenoids
Child terms with annotated genes: secondary metabolism > isoprenoids > carotenoids > carotenoid cleavage dioxygenase (1); secondary metabolism > isoprenoids > carotenoids > carotenoid epsilon ring hydroxylase (2); secondary metabolism > isoprenoids > carotenoids > lycopene beta cyclase (1); secondary metabolism > isoprenoids > carotenoids > zeta-carotene desaturase;secondary metabolism (1); secondary metabolism > isoprenoids > carotenoids > carotenoid isomerase (1); secondary metabolism > isoprenoids > carotenoids > violaxanthin de-epoxidase (1); secondary metabolism > isoprenoids > carotenoids > phytoene dehydrogenase (2); secondary metabolism > isoprenoids > carotenoids > phytoene synthase (1); secondary metabolism > isoprenoids > carotenoids > carotenoid beta ring hydroxylase;secondary metabolism (1)
